Lipoprotein biosynthesis (signal peptide cleavage) in Streptomyces corynorhini

Class: Protein modification. Proteins placed by automatic annotation (unreviewed entries).

Other members. Genes: lspA (DVH02_31110, A0A370AVW5)
